Organism: Homo sapiens
Category: Metabolite Pathway / Drug Action

Reactions among these elements:
1. Guanosine triphosphate => Guanosine diphosphate; catalyst: Guanine nucleotide-binding protein alpha-beta-gamma (GNAS, GNGT1, GNB1)

Proteins:
Myosin light chain kinase, smooth muscle (MYLK, Q15746); Adenylate cyclase type 9 (ADCY9, O60503); Beta-2 adrenergic receptor (ADRB2, P07550); Myosin light chain 3 (MYL3, P08590); Inositol 1,4,5-trisphosphate receptor type 1 (ITPR1, Q14643); Voltage-dependent L-type calcium channel subunit beta-1 (CACNB1, Q02641); Voltage-dependent L-type calcium channel subunit alpha-1C (CACNA1C, Q13936); Intermediate conductance calcium-activated potassium channel protein 4 (KCNN4, O15554); Guanine nucleotide-binding protein G(I)/G(S)/G(T) subunit beta-1 (GNB1, P62873); Guanine nucleotide-binding protein G(I)/G(S)/G(O) subunit gamma-12 (GNG12, Q9UBI6); Voltage-dependent calcium channel subunit alpha-2/delta-1 (CACNA2D1, P54289); Calmodulin; Phospholipase; Kinase

Genes in the diagram:
PRKAR1A, PRKAR2A, PRKCA, PPP1CB, CALM1, PLCB1, GNAS

Compounds and other labels in the diagram:
Calcium; diacylglycerol; Guanosine diphosphate; Guanosine triphosphate; Guanosine triphosphate adenosine; Inhibition; Inositol 1,4,5-trisphosphate; Magnesium; Manganese; Phosphate; Phosphatidylinositol 4,5-bisphosphate; Potassium; Protein; Terbutaline; Triphosphate

Summary:
Terbutaline is a beta-2 adrenergic receptor agonist that is used primarily as a bronchodilator. It can be found under the brand name Bricanyl and is an inhaled drug with a short duration. It is used for the prevention and reversal of bronchospasm and for treatment of asthma and bronchitis. Terbutaline relaxes the smooth muscles in the bronchioles by binding to the beta-2 adrenergic receptor and starting a G protein signalling cascade that activates adenylyl cyclase. Once terbutaline is administered and it binds to the beta-2 adrenergic receptor, the G protein signalling cascade begins. The alpha and beta/gamma subunits of the G protein separate and GDP is replaced with GTP on the alpha subunit. This alpha subunit then activates adenylyl cyclase which converts ATP to cAMP. cAMP then activates protein kinase A (PKA) which in turn phosphorylates targets and inhibits MLCK through decreased calcium levels causing muscle relaxation. PKA can phosphorylate certain Gq-coupled receptors as well as phospholipase C (PLC) and thereby inhibit G protein-coupled receptor (GPCR) -PLC-mediated phosphoinositide (PI) generation, and thus calcium flux. PKA phosphorylates the inositol 1,4,5-trisphosphate (IP3) receptor to reduce its affinity for IP3 and further limit calcium mobilization. PKA phosphorylates myosin light chain kinase (MLCK) and decreases its affinity to calcium calmodulin, thus reducing activity and myosin light chain (MLC) phosphorylation. Inhibits the phosphorylation of myosin. PKA also phosphorylates KCa++ channels in ASM, increasing their open-state probability (and therefore K+ efflux) and promoting hyperpolarization. Since myosine light chain kinase is not activated, Serine/threonine-protein phosphatase continues to dephosphorylate myosin LC-P, and more cannot be synthesized so myosin remains unbound from actin causing muscle relaxation. This relaxation of the smooth muscles in the lungs causes the bronchial airways to relax which causes bronchodialation, making it easier to breathe. Some side effects from use of terbutaline may include nervousness, drowsiness, weakness, nausea, and headache. Terbutaline may be administered via respiratory inhalation, oral tablets, or subcutaneous injections.

References:
PMID 29126136, PMID 12648290, PMID 1358833, PMID 3417683, PMID 3357795, PMID 2789520, PMID 10198165, PMID 8575746, PMID 9160829, PMID 6385987, PMID 7925473, PMID 12508121, PMID 2843813

Pathway: Terbutaline Action Pathway (SMP0126093, PW127672)